L-tryptophan biosynthesis in Medicago truncatula

Class: Amino-acid biosynthesis. Proteins placed by automatic annotation (unreviewed entries).

Sub-pathway: L-tryptophan from chorismate
Step 4 of 5: indole-3-glycerol-phosphate synthase (EC 4.1.1.48). Genes: B7FI09, MTR_5g084030 (G7KH34), I3T5F3
  1-(2-carboxyphenylamino)-1-deoxy-D-ribulose 5-phosphate + H(+) = (1S,2R)-1-C-(indol-3-yl)glycerol 3-phosphate + CO2 + H2O [RHEA:23476]
Step 5 of 5: tryptophan synthase (EC 4.2.1.20). Genes: MTR_3g051120 (G7IXJ6), MTR_3g049410 (G7J1A1), MTR_5g005670 (G7K113), MTR_7g096080 (A0A072U2D4), MTR_7g102980 (A0A072U2V8), MTR_6g016665 (A0A072U669)
  (1S,2R)-1-C-(indol-3-yl)glycerol 3-phosphate + L-serine = D-glyceraldehyde 3-phosphate + L-tryptophan + H2O [RHEA:10532]

Not placed at a step:
Other members. Genes: MTR_1g114520 (G7IEA2), MTR_3g076770 (G7J497), MTR_3g070290 (G7JB70), MTR_3g070890 (G7JBT1), I3S2K6, MTR_3g449480 (A0A072UUV1), MTR_3g467000 (A0A072V8G9)
